RNA biosynthesis > transcriptional regulation > transcription factor (Trihelix)
Eragrostis curvula, MapMan bin assignment (PLAZA 5.0)

Identifier: 15.5.20
Parent bin: RNA biosynthesis > transcriptional regulation

Genes assigned to this bin (18):
EJB05_48636 EJB05_08270 EJB05_23721 EJB05_52099 EJB05_38526 EJB05_17179 EJB05_39005 EJB05_17476 EJB05_23713 EJB05_37753 EJB05_39420 EJB05_51857 EJB05_48605 EJB05_25557 EJB05_20561 EJB05_36541 EJB05_38147 EJB05_19655
